A KEGG organism pathway
Organism: Spiroplasma litorale (Prokaryotes > Bacteria > Mycoplasmatota > Spiroplasma)
Projected from a reference pathway through KEGG orthologs, so not all of it need apply to this organism.

## Reactions
- L-Selenocysteine => L-Alanine + Hydrogen selenide. L-Selenocysteine + Reduced acceptor <=> Hydrogen selenide + L-Alanine + Acceptor (R03599, EC 4.4.1.16). Catalysed by cysteine desulfurase / selenocysteine lyase: sufS (SLITO_v1c02240).
- L-Selenomethionine => Selenomethionyl-tRNA(Met). ATP + L-Selenomethionine + tRNA(Met) <=> AMP + Diphosphate + Selenomethionyl-tRNA(Met) (R04773, EC 6.1.1.10). Catalysed by methionyl-tRNA synthetase: metS (SLITO_v1c10880).
- Selenite => Hydrogen selenide. Hydrogen selenide + 3 NADP+ + 3 H2O <=> Selenite + 3 NADPH + 5 H+ (R03596, EC 1.8.1.9). Catalysed by thioredoxin reductase (NADPH): trxB (SLITO_v1c00610).
- Methylselenic acid => Methaneselenol. 2 NADPH + 2 H+ + Methylselenic acid <=> 2 NADP+ + 2 H2O + Methaneselenol (R09372, EC 1.8.1.9). Catalysed by thioredoxin reductase (NADPH): trxB.

Name of this pathway: Selenocompound metabolism - Spiroplasma litorale
KEGG pathway sll00450
Class: Metabolism > Metabolism of other amino acids
